Organism: Homo sapiens

Components:
1. RAB19 (Ras-related protein Rab-19, UniProt A4D1S5)
2. NR4A1 (Nuclear receptor subfamily 4immunitygroup A member 1, UniProt P22736)
3. RAB33A (Ras-related protein Rab-33A, UniProt Q14088)

hu.MAP: huMAP3_03511.1
Evidence: machine learning method evidence used in automatic assertion (ECO:0008004)

Complex: Predicted complex NR4A1-RAB19-RAB33A
Complex Portal accession: CPX-21291